Organism: Cucumis sativus
Source: MapMan bin assignment (MapMan store resource 536)

Genes assigned to this bin (1):
- csav3_1g010110

MapMan bin: Protein homeostasis > ubiquitin-proteasome system > ubiquitin-fold protein conjugation > Cullin-based ubiquitylation complexes > SKP1-CUL1-FBX (SCF) E3 ubiquitin ligase complexes > F-BOX substrate adaptor activities > substrate adaptor (UFO)
Identifier: 19.2.2.8.1.4.1
Parent bin: Protein homeostasis > ubiquitin-proteasome system > ubiquitin-fold protein conjugation > Cullin-based ubiquitylation complexes > SKP1-CUL1-FBX (SCF) E3 ubiquitin ligase complexes > F-BOX substrate adaptor activities
